Cytoskeleton organisation > microtubular network > microtubule Tubulin heterodimer formation > Augmin gamma-Tubulin Ring Complex recruiting complex > component AUG8
Setaria viridis, MapMan bin assignment (PLAZA 5.0)

Identifier: 20.1.2.2.8
Parent bin: Cytoskeleton organisation > microtubular network > microtubule Tubulin heterodimer formation > Augmin gamma-Tubulin Ring Complex recruiting complex

Genes assigned to this bin (1):
- LOC117842801 (AUGMIN subunit 8)
